Organism: Folsomia candida. Proteins placed by automatic annotation (unreviewed entries).

Other members. Genes: Fcan01_25474 (A0A226D4Q2), Fcan01_24980 (A0A226D5I3), Fcan01_24499 (A0A226D7T5), Fcan01_23740 (A0A226DA65), Fcan01_18183 (A0A226DPV2), Fcan01_17173 (A0A226DU56), Fcan01_11024 (A0A226E7Q2)

Pathway: L-ascorbate biosynthesis via UDP-alpha-D-glucuronate pathway (cofactor biosynthesis) in Folsomia candida.
